Protein biosynthesis > ribosome biogenesis > rRNA biosynthesis > post-transcriptional rRNA modification > methylation > C/D small nucleolar ribonucleoprotein (snoRNP) rRNA methylation complex
Cardamine hirsuta, MapMan bin assignment (PLAZA 5.0)

Identifier: 17.1.1.2.1.5
Parent bin: Protein biosynthesis > ribosome biogenesis > rRNA biosynthesis > post-transcriptional rRNA modification > methylation
Child terms with annotated genes: Protein biosynthesis > ribosome biogenesis > rRNA biosynthesis > post-transcriptional rRNA modification > methylation > C/D small nucleolar ribonucleoprotein (snoRNP) rRNA methylation complex > methyltransferase component Nop1/fibrillarin (3); Protein biosynthesis > ribosome biogenesis > rRNA biosynthesis > post-transcriptional rRNA modification > methylation > C/D small nucleolar ribonucleoprotein (snoRNP) rRNA methylation complex > snoRNP scaffold component Nop56 (2); Protein biosynthesis > ribosome biogenesis > rRNA biosynthesis > post-transcriptional rRNA modification > methylation > C/D small nucleolar ribonucleoprotein (snoRNP) rRNA methylation complex > snoRNP scaffold component Nop58 (2); Protein biosynthesis > ribosome biogenesis > rRNA biosynthesis > post-transcriptional rRNA modification > methylation > C/D small nucleolar ribonucleoprotein (snoRNP) rRNA methylation complex > component Snu13 (3); Protein biosynthesis > ribosome biogenesis > rRNA biosynthesis > post-transcriptional rRNA modification > methylation > C/D small nucleolar ribonucleoprotein (snoRNP) rRNA methylation complex > auxiliary assembly component NUFIP (1)

Protein biosynthesis > ribosome biogenesis > rRNA biosynthesis > post-transcriptional rRNA modification > methylation > C/D small nucleolar ribonucleoprotein (snoRNP) rRNA methylation complex > methyltransferase component Nop1/fibrillarin (3):
CARHR265470, CARHR265460, CARHR233050

Protein biosynthesis > ribosome biogenesis > rRNA biosynthesis > post-transcriptional rRNA modification > methylation > C/D small nucleolar ribonucleoprotein (snoRNP) rRNA methylation complex > snoRNP scaffold component Nop56 (2):
CARHR087380, CARHR045860

Protein biosynthesis > ribosome biogenesis > rRNA biosynthesis > post-transcriptional rRNA modification > methylation > C/D small nucleolar ribonucleoprotein (snoRNP) rRNA methylation complex > snoRNP scaffold component Nop58 (2):
- CARHR079390
- CARHR185770

Protein biosynthesis > ribosome biogenesis > rRNA biosynthesis > post-transcriptional rRNA modification > methylation > C/D small nucleolar ribonucleoprotein (snoRNP) rRNA methylation complex > component Snu13 (3):
CARHR192670, CARHR229290, CARHR253570

Protein biosynthesis > ribosome biogenesis > rRNA biosynthesis > post-transcriptional rRNA modification > methylation > C/D small nucleolar ribonucleoprotein (snoRNP) rRNA methylation complex > auxiliary assembly component NUFIP (1):
- CARHR194580
